Arginine biosynthesis - Fervidobacterium thailandense
KEGG pathway fthl00220
Organism: Fervidobacterium thailandense (Prokaryotes > Bacteria > Thermotogota > Fervidobacterium)
Genes are placed on KEGG's reference pathway by orthology. The organism may not use every step.
Only part of this genome's gene assignments is listed here.
Class: Metabolism > Amino acid metabolism

## Reactions
- Ammonia => L-Glutamine. ATP + L-Glutamate + Ammonia <=> ADP + Orthophosphate + L-Glutamine (R00253, EC 6.3.1.2). Catalysed by glutamine synthetase: glnA (U0O82_02935), glnA (U0O82_02970).
- Carbamoyl phosphate => L-Citrulline. Carbamoyl phosphate + L-Ornithine <=> Orthophosphate + L-Citrulline (R01398, EC 2.1.3.3). Catalysed by ornithine carbamoyltransferase: argF (U0O82_03205).
- L-Glutamine => Ammonia. L-Glutamine + H2O <=> L-Glutamate + Ammonia (R00256, EC 3.5.1.2). Catalysed by phosphoribosylformylglycinamidine synthase subunit PurQ / glutaminase: purQ (U0O82_00935).
